# Fatty acid biosynthesis - Porphyrobacter sp. LM 6
KEGG pathway porl00061
Organism: Porphyrobacter sp. LM 6 (Prokaryotes > Bacteria > Alphaproteobacteria > Porphyrobacter)
The steps and any description are KEGG's general ones. This genome's genes are matched to them by orthology.
Class: Metabolism > Lipid metabolism

Fatty acid biosynthesis, elongation (module M00083, complete in this genome)
(1) Acetyl-[acyl-carrier protein] + Malonyl-[acyl-carrier protein] => Acetoacetyl-[acp]. Acetyl-[acyl-carrier protein] + Malonyl-[acyl-carrier protein] <=> Acetoacetyl-[acp] + CO2 + Acyl-carrier protein (R04355, EC 2.3.1.179). Catalysed by 3-oxoacyl-[acyl-carrier-protein] synthase II: BG023_111624.
(2) Acetoacetyl-[acp] <=> (3R)-3-Hydroxybutanoyl-[acyl-carrier protein]. (3R)-3-Hydroxybutanoyl-[acyl-carrier protein] + NADP+ <=> Acetoacetyl-[acp] + NADPH + H+ (R04533, EC 1.1.1.100). Catalysed by 3-oxoacyl-[acyl-carrier protein] reductase: BG023_111340, BG023_112117, BG023_112141, BG023_112155, BG023_112655, BG023_11864.
(3) (3R)-3-Hydroxybutanoyl-[acyl-carrier protein] <=> But-2-enoyl-[acyl-carrier protein]. (3R)-3-Hydroxybutanoyl-[acyl-carrier protein] <=> But-2-enoyl-[acyl-carrier protein] + H2O (R04428, EC 4.2.1.59). Catalysed by 3-hydroxyacyl-[acyl-carrier-protein] dehydratase: BG023_111592.
(4) But-2-enoyl-[acyl-carrier protein] <=> Butyryl-[acp]. Butyryl-[acp] + NAD+ <=> But-2-enoyl-[acyl-carrier protein] + NADH + H+ (R04429, EC 1.3.1.9). Catalysed by enoyl-[acyl-carrier protein] reductase I: BG023_11497; enoyl-[acyl-carrier protein] reductase II: BG023_1198. Alternatively: Butyryl-[acp] + NADP+ <=> But-2-enoyl-[acyl-carrier protein] + NADPH + H+ (R04430, EC 1.3.1.10). Catalysed by enoyl-[acyl-carrier protein] reductase I: BG023_11497.
(5) Butyryl-[acp] + Malonyl-[acyl-carrier protein] => 3-Oxohexanoyl-[acp]. Butyryl-[acp] + Malonyl-[acyl-carrier protein] <=> 3-Oxohexanoyl-[acp] + CO2 + Acyl-carrier protein (R04952, EC 2.3.1.179). Catalysed by 3-oxoacyl-[acyl-carrier-protein] synthase II: BG023_111624.
(6) 3-Oxohexanoyl-[acp] <=> (3R)-3-Hydroxyhexanoyl-[acyl-carrier protein]. (3R)-3-Hydroxyhexanoyl-[acyl-carrier protein] + NADP+ <=> 3-Oxohexanoyl-[acp] + NADPH + H+ (R04953, EC 1.1.1.100). Catalysed by 3-oxoacyl-[acyl-carrier protein] reductase: BG023_111340, BG023_112117, BG023_112141, BG023_112155, BG023_112655, BG023_11864.
(7) (3R)-3-Hydroxyhexanoyl-[acyl-carrier protein] <=> trans-Hex-2-enoyl-[acp]. (3R)-3-Hydroxyhexanoyl-[acyl-carrier protein] <=> trans-Hex-2-enoyl-[acp] + H2O (R04954, EC 4.2.1.59). Catalysed by 3-hydroxyacyl-[acyl-carrier-protein] dehydratase: BG023_111592.
(8) trans-Hex-2-enoyl-[acp] <=> Hexanoyl-[acp]. Hexanoyl-[acp] + NAD+ <=> trans-Hex-2-enoyl-[acp] + NADH + H+ (R04955, EC 1.3.1.9). Catalysed by enoyl-[acyl-carrier protein] reductase I: BG023_11497; enoyl-[acyl-carrier protein] reductase II: BG023_1198. Alternatively: Hexanoyl-[acp] + NADP+ <=> trans-Hex-2-enoyl-[acp] + NADPH + H+ (R04956, EC 1.3.1.10). Catalysed by enoyl-[acyl-carrier protein] reductase I: BG023_11497.
(9) Hexanoyl-[acp] + Malonyl-[acyl-carrier protein] => 3-Oxooctanoyl-[acp]. Hexanoyl-[acp] + Malonyl-[acyl-carrier protein] <=> 3-Oxooctanoyl-[acp] + CO2 + Acyl-carrier protein (R04957, EC 2.3.1.179). Catalysed by 3-oxoacyl-[acyl-carrier-protein] synthase II: BG023_111624.
(10) 3-Oxooctanoyl-[acp] <=> (3R)-3-Hydroxyoctanoyl-[acyl-carrier protein]. (3R)-3-Hydroxyoctanoyl-[acyl-carrier protein] + NADP+ <=> 3-Oxooctanoyl-[acp] + NADPH + H+ (R04536, EC 1.1.1.100). Catalysed by 3-oxoacyl-[acyl-carrier protein] reductase: BG023_111340, BG023_112117, BG023_112141, BG023_112155, BG023_112655, BG023_11864.
(11) (3R)-3-Hydroxyoctanoyl-[acyl-carrier protein] <=> trans-Oct-2-enoyl-[acp]. (3R)-3-Hydroxyoctanoyl-[acyl-carrier protein] <=> trans-Oct-2-enoyl-[acp] + H2O (R04537, EC 4.2.1.59). Catalysed by 3-hydroxyacyl-[acyl-carrier-protein] dehydratase: BG023_111592.
(12) trans-Oct-2-enoyl-[acp] <=> Octanoyl-[acp]. Octanoyl-[acp] + NAD+ <=> trans-Oct-2-enoyl-[acp] + NADH + H+ (R04958, EC 1.3.1.9). Catalysed by enoyl-[acyl-carrier protein] reductase I: BG023_11497; enoyl-[acyl-carrier protein] reductase II: BG023_1198. Alternatively: Octanoyl-[acp] + NADP+ <=> trans-Oct-2-enoyl-[acp] + NADPH + H+ (R04959, EC 1.3.1.10). Catalysed by enoyl-[acyl-carrier protein] reductase I: BG023_11497.
(13) Octanoyl-[acp] + Malonyl-[acyl-carrier protein] => 3-Oxodecanoyl-[acp]. Octanoyl-[acp] + Malonyl-[acyl-carrier protein] <=> 3-Oxodecanoyl-[acp] + CO2 + Acyl-carrier protein (R04960, EC 2.3.1.179). Catalysed by 3-oxoacyl-[acyl-carrier-protein] synthase II: BG023_111624.
(14) 3-Oxodecanoyl-[acp] <=> (3R)-3-Hydroxydecanoyl-[acyl-carrier protein]. (3R)-3-Hydroxydecanoyl-[acyl-carrier protein] + NADP+ <=> 3-Oxodecanoyl-[acp] + NADPH (R04534, EC 1.1.1.100). Catalysed by 3-oxoacyl-[acyl-carrier protein] reductase: BG023_111340, BG023_112117, BG023_112141, BG023_112155, BG023_112655, BG023_11864.
(15) (3R)-3-Hydroxydecanoyl-[acyl-carrier protein] <=> trans-Dec-2-enoyl-[acp]. (3R)-3-Hydroxydecanoyl-[acyl-carrier protein] <=> trans-Dec-2-enoyl-[acp] + H2O (R04535, EC 4.2.1.59). Catalysed by 3-hydroxyacyl-[acyl-carrier-protein] dehydratase: BG023_111592.
(16) trans-Dec-2-enoyl-[acp] <=> Decanoyl-[acp]. Decanoyl-[acp] + NAD+ <=> trans-Dec-2-enoyl-[acp] + NADH + H+ (R04961, EC 1.3.1.9). Catalysed by enoyl-[acyl-carrier protein] reductase I: BG023_11497; enoyl-[acyl-carrier protein] reductase II: BG023_1198. Alternatively: Decanoyl-[acp] + NADP+ <=> trans-Dec-2-enoyl-[acp] + NADPH + H+ (R04962, EC 1.3.1.10). Catalysed by enoyl-[acyl-carrier protein] reductase I: BG023_11497.
(17) Decanoyl-[acp] + Malonyl-[acyl-carrier protein] => 3-Oxododecanoyl-[acp]. Decanoyl-[acp] + Malonyl-[acyl-carrier protein] <=> 3-Oxododecanoyl-[acp] + CO2 + Acyl-carrier protein (R04963, EC 2.3.1.179). Catalysed by 3-oxoacyl-[acyl-carrier-protein] synthase II: BG023_111624.
(18) 3-Oxododecanoyl-[acp] <=> (3R)-3-Hydroxydodecanoyl-[acyl-carrier protein]. (3R)-3-Hydroxydodecanoyl-[acyl-carrier protein] + NADP+ <=> 3-Oxododecanoyl-[acp] + NADPH + H+ (R04964, EC 1.1.1.100). Catalysed by 3-oxoacyl-[acyl-carrier protein] reductase: BG023_111340, BG023_112117, BG023_112141, BG023_112155, BG023_112655, BG023_11864.
(19) (3R)-3-Hydroxydodecanoyl-[acyl-carrier protein] <=> trans-Dodec-2-enoyl-[acp]. (3R)-3-Hydroxydodecanoyl-[acyl-carrier protein] <=> trans-Dodec-2-enoyl-[acp] + H2O (R04965, EC 4.2.1.59). Catalysed by 3-hydroxyacyl-[acyl-carrier-protein] dehydratase: BG023_111592.
(20) trans-Dodec-2-enoyl-[acp] <=> Dodecanoyl-[acyl-carrier protein]. Dodecanoyl-[acyl-carrier protein] + NAD+ <=> trans-Dodec-2-enoyl-[acp] + NADH + H+ (R04724, EC 1.3.1.9). Catalysed by enoyl-[acyl-carrier protein] reductase I: BG023_11497; enoyl-[acyl-carrier protein] reductase II: BG023_1198. Alternatively: Dodecanoyl-[acyl-carrier protein] + NADP+ <=> trans-Dodec-2-enoyl-[acp] + NADPH + H+ (R04725, EC 1.3.1.10). Catalysed by enoyl-[acyl-carrier protein] reductase I: BG023_11497.
(21) Dodecanoyl-[acyl-carrier protein] + Malonyl-[acyl-carrier protein] => 3-Oxotetradecanoyl-[acp]. Dodecanoyl-[acyl-carrier protein] + Malonyl-[acyl-carrier protein] <=> 3-Oxotetradecanoyl-[acp] + CO2 + Acyl-carrier protein (R04726, EC 2.3.1.179). Catalysed by 3-oxoacyl-[acyl-carrier-protein] synthase II: BG023_111624.
(22) 3-Oxotetradecanoyl-[acp] <=> (3R)-3-Hydroxytetradecanoyl-[acyl-carrier protein]. (3R)-3-Hydroxytetradecanoyl-[acyl-carrier protein] + NADP+ <=> 3-Oxotetradecanoyl-[acp] + NADPH + H+ (R04566, EC 1.1.1.100). Catalysed by 3-oxoacyl-[acyl-carrier protein] reductase: BG023_111340, BG023_112117, BG023_112141, BG023_112155, BG023_112655, BG023_11864.
(23) (3R)-3-Hydroxytetradecanoyl-[acyl-carrier protein] <=> trans-Tetradec-2-enoyl-[acp]. (3R)-3-Hydroxytetradecanoyl-[acyl-carrier protein] <=> trans-Tetradec-2-enoyl-[acp] + H2O (R04568, EC 4.2.1.59). Catalysed by 3-hydroxyacyl-[acyl-carrier-protein] dehydratase: BG023_111592.
(24) trans-Tetradec-2-enoyl-[acp] <=> Tetradecanoyl-[acp]. Tetradecanoyl-[acp] + NAD+ <=> trans-Tetradec-2-enoyl-[acp] + NADH + H+ (R04966, EC 1.3.1.9). Catalysed by enoyl-[acyl-carrier protein] reductase I: BG023_11497; enoyl-[acyl-carrier protein] reductase II: BG023_1198. Alternatively: Tetradecanoyl-[acp] + NADP+ <=> trans-Tetradec-2-enoyl-[acp] + NADPH + H+ (R04967, EC 1.3.1.10). Catalysed by enoyl-[acyl-carrier protein] reductase I: BG023_11497.
(25) Tetradecanoyl-[acp] + Malonyl-[acyl-carrier protein] => 3-Oxohexadecanoyl-[acp]. Tetradecanoyl-[acp] + Malonyl-[acyl-carrier protein] <=> 3-Oxohexadecanoyl-[acp] + CO2 + Acyl-carrier protein (R04968, EC 2.3.1.179). Catalysed by 3-oxoacyl-[acyl-carrier-protein] synthase II: BG023_111624.
(26) 3-Oxohexadecanoyl-[acp] <=> (3R)-3-Hydroxypalmitoyl-[acyl-carrier protein]. (3R)-3-Hydroxypalmitoyl-[acyl-carrier protein] + NADP+ <=> 3-Oxohexadecanoyl-[acp] + NADPH + H+ (R04543, EC 1.1.1.100). Catalysed by 3-oxoacyl-[acyl-carrier protein] reductase: BG023_111340, BG023_112117, BG023_112141, BG023_112155, BG023_112655, BG023_11864.
(27) (3R)-3-Hydroxypalmitoyl-[acyl-carrier protein] <=> trans-Hexadec-2-enoyl-[acp]. (3R)-3-Hydroxypalmitoyl-[acyl-carrier protein] <=> trans-Hexadec-2-enoyl-[acp] + H2O (R04544, EC 4.2.1.59). Catalysed by 3-hydroxyacyl-[acyl-carrier-protein] dehydratase: BG023_111592.
(28) trans-Hexadec-2-enoyl-[acp] <=> Hexadecanoyl-[acp]. Hexadecanoyl-[acp] + NAD+ <=> trans-Hexadec-2-enoyl-[acp] + NADH + H+ (R04969, EC 1.3.1.9). Catalysed by enoyl-[acyl-carrier protein] reductase I: BG023_11497; enoyl-[acyl-carrier protein] reductase II: BG023_1198. Alternatively: Hexadecanoyl-[acp] + NADP+ <=> trans-Hexadec-2-enoyl-[acp] + NADPH + H+ (R04970, EC 1.3.1.10). Catalysed by enoyl-[acyl-carrier protein] reductase I: BG023_11497.

Fatty acid biosynthesis, initiation (module M00082, partly present)
(1) Acetyl-CoA <=> Malonyl-CoA. ATP + Acetyl-CoA + HCO3- <=> ADP + Orthophosphate + Malonyl-CoA (R00742, EC 6.4.1.2). Catalysed by acetyl-CoA carboxylase, biotin carboxylase subunit: BG023_111530; acetyl-CoA carboxylase carboxyl transferase subunit alpha: BG023_111320, BG023_111713; acetyl-CoA carboxylase carboxyl transferase subunit beta: BG023_112205; acetyl-CoA carboxylase biotin carboxyl carrier protein: BG023_111531.
(2) Malonyl-CoA => Malonyl-[acyl-carrier protein]. Malonyl-CoA + Acyl-carrier protein <=> CoA + Malonyl-[acyl-carrier protein] (R01626, EC 2.3.1.39). Catalysed by [acyl-carrier-protein] S-malonyltransferase: BG023_112142.
(3) From the substrate of step 1: Acetyl-CoA => Acetyl-[acyl-carrier protein]. Reaction R01624. No gene is listed for this step.
(4) Acetyl-[acyl-carrier protein] + Malonyl-[acyl-carrier protein] => Acetoacetyl-[acp]. Reaction R04355 (BG023_111624), as in step 1 of module M00083.

Further reactions
  Hexadecanoic acid => Palmitoyl-CoA. ATP + Hexadecanoic acid + CoA <=> AMP + Palmitoyl-CoA + Diphosphate (R01280, EC 6.2.1.3). Catalysed by long-chain-fatty-acid---CoA ligase: BG023_11469, BG023_11552.
  Acyl-[acyl-carrier protein] + Malonyl-[acyl-carrier protein] => 3-Oxoacyl-[acyl-carrier protein]. Acyl-[acyl-carrier protein] + Malonyl-[acyl-carrier protein] <=> 3-Oxoacyl-[acyl-carrier protein] + CO2 + Acyl-carrier protein (R02768, EC 2.3.1.179). Catalysed by 3-oxoacyl-[acyl-carrier-protein] synthase II: BG023_111624.
  3-Oxoacyl-[acyl-carrier protein] <=> (3R)-3-Hydroxyacyl-[acyl-carrier protein]. (3R)-3-Hydroxyacyl-[acyl-carrier protein] + NADP+ <=> 3-Oxoacyl-[acyl-carrier protein] + NADPH + H+ (R02767, EC 1.1.1.100). Catalysed by 3-oxoacyl-[acyl-carrier protein] reductase: BG023_111340, BG023_112117, BG023_112141, BG023_112155, BG023_112655, BG023_11864.
  (3R)-3-Hydroxyacyl-[acyl-carrier protein] <=> trans-2,3-Dehydroacyl-[acyl-carrier protein]. (3R)-3-Hydroxyacyl-[acyl-carrier protein] <=> trans-2,3-Dehydroacyl-[acyl-carrier protein] + H2O (R10208, EC 4.2.1.59). Catalysed by 3-hydroxyacyl-[acyl-carrier-protein] dehydratase: BG023_111592.
  trans-2,3-Dehydroacyl-[acyl-carrier protein] <=> Acyl-[acyl-carrier protein]. Acyl-[acyl-carrier protein] + NAD+ <=> trans-2,3-Dehydroacyl-[acyl-carrier protein] + NADH + H+ (R01403, EC 1.3.1.9). Catalysed by enoyl-[acyl-carrier protein] reductase I: BG023_11497; enoyl-[acyl-carrier protein] reductase II: BG023_1198.
  trans-2,3-Dehydroacyl-[acyl-carrier protein] <=> Acyl-[acyl-carrier protein]. Acyl-[acyl-carrier protein] + NADP+ <=> trans-2,3-Dehydroacyl-[acyl-carrier protein] + NADPH + H+ (R01404, EC 1.3.1.10). Catalysed by enoyl-[acyl-carrier protein] reductase I: BG023_11497.
  Hexadecanoyl-[acp] + Malonyl-[acyl-carrier protein] => 3-Oxostearoyl-[acp]. Hexadecanoyl-[acp] + Malonyl-[acyl-carrier protein] <=> 3-Oxostearoyl-[acp] + Acyl-carrier protein + CO2 (R07762, EC 2.3.1.179). Catalysed by 3-oxoacyl-[acyl-carrier-protein] synthase II: BG023_111624.
  3-Oxostearoyl-[acp] <=> (3R)-3-Hydroxyoctadecanoyl-[acyl-carrier protein]. 3-Oxostearoyl-[acp] + NADPH + H+ <=> (3R)-3-Hydroxyoctadecanoyl-[acyl-carrier protein] + NADP+ (R07763, EC 1.1.1.100). Catalysed by 3-oxoacyl-[acyl-carrier protein] reductase: BG023_111340, BG023_112117, BG023_112141, BG023_112155, BG023_112655, BG023_11864.
  (3R)-3-Hydroxyoctadecanoyl-[acyl-carrier protein] <=> (2E)-Octadecenoyl-[acp]. (3R)-3-Hydroxyoctadecanoyl-[acyl-carrier protein] <=> (2E)-Octadecenoyl-[acp] + H2O (R07764, EC 2.3.1.-, 4.2.1.-). Catalysed by 3-hydroxyacyl-[acyl-carrier-protein] dehydratase: BG023_111592.
  (2E)-Octadecenoyl-[acp] <=> Octadecanoyl-[acyl-carrier protein]. (2E)-Octadecenoyl-[acp] + NADH + H+ <=> Octadecanoyl-[acyl-carrier protein] + NAD+ (R07765, EC 1.3.1.9). Catalysed by enoyl-[acyl-carrier protein] reductase I: BG023_11497; enoyl-[acyl-carrier protein] reductase II: BG023_1198.
  Long-chain fatty acid => Long-chain acyl-CoA. ATP + Long-chain fatty acid + CoA <=> AMP + Diphosphate + Long-chain acyl-CoA (R00390, EC 6.2.1.3). Catalysed by long-chain-fatty-acid---CoA ligase: BG023_11469, BG023_11552.

Compounds on the reference map, across all species
Acetyl-CoA; Malonyl-CoA; Palmitoyl-CoA; Acyl-[acyl-carrier protein]; Acyl-carrier protein; Hexadecanoic acid; Malonate; Long-chain fatty acid; 3-Oxoacyl-[acyl-carrier protein]; trans-2,3-Dehydroacyl-[acyl-carrier protein]; (9Z)-Octadecenoic acid; Oleoyl-[acyl-carrier protein]; Malonyl-[acyl-carrier protein]; (3R)-3-Hydroxyacyl-[acyl-carrier protein]; Octadecanoic acid; Decanoic acid; Dodecanoic acid; Long-chain acyl-CoA; Acetyl-[acyl-carrier protein]; Octadecanoyl-[acyl-carrier protein]; cis-Dec-3-enoyl-[acp]; But-2-enoyl-[acyl-carrier protein]; (3R)-3-Hydroxybutanoyl-[acyl-carrier protein]; (3R)-3-Hydroxydecanoyl-[acyl-carrier protein]; (3R)-3-Hydroxyoctanoyl-[acyl-carrier protein]; (3R)-3-Hydroxypalmitoyl-[acyl-carrier protein]; (3R)-3-Hydroxytetradecanoyl-[acyl-carrier protein]; Dodecanoyl-[acyl-carrier protein]; Acetoacetyl-[acp]; Butyryl-[acp]; 3-Oxohexanoyl-[acp]; (3R)-3-Hydroxyhexanoyl-[acyl-carrier protein]; trans-Hex-2-enoyl-[acp]; Hexanoyl-[acp]; 3-Oxooctanoyl-[acp]; trans-Oct-2-enoyl-[acp]; Octanoyl-[acp]; 3-Oxodecanoyl-[acp]; trans-Dec-2-enoyl-[acp]; Decanoyl-[acp]; 3-Oxododecanoyl-[acp]; (3R)-3-Hydroxydodecanoyl-[acyl-carrier protein]; trans-Dodec-2-enoyl-[acp]; 3-Oxotetradecanoyl-[acp]; trans-Tetradec-2-enoyl-[acp]; Tetradecanoyl-[acp]; 3-Oxohexadecanoyl-[acp]; trans-Hexadec-2-enoyl-[acp]; Hexadecanoyl-[acp]; Octanoic acid; Tetradecanoic acid; (9Z)-Hexadecenoic acid; 3-Oxostearoyl-[acp]; (3R)-3-Hydroxyoctadecanoyl-[acyl-carrier protein]; (2E)-Octadecenoyl-[acp]; Hexadecenoyl-[acyl-carrier protein]; Long-chain acyl-[acyl-carrier protein]; n-7 Unsaturated acyl-[acyl-carrier protein]

Modules complete in this genome
  beta-Oxidation, acyl-CoA synthesis (M00086)
  Fatty acid biosynthesis, elongation (M00083)

Related pathways
  Citrate cycle (TCA cycle); Fatty acid degradation; Mycolic acid biosynthesis; beta-Alanine metabolism; Glycerolipid metabolism; Glycerophospholipid metabolism; Pyruvate metabolism; Lipoic acid metabolism
